Propanoate degradation in Photorhabdus khanii NC19

Class: Organic acid metabolism. Proteins placed by automatic annotation (unreviewed entries).

Member: aconitate hydratase (EC 4.2.1.3); 2-methylcitrate dehydratase (EC 4.2.1.79). Genes: PTE_00528 (W3VC36)
  citrate = D-threo-isocitrate [RHEA:10336]
  (2S,3S)-2-methylcitrate = 2-methyl-cis-aconitate + H2O [RHEA:17725]
Member: aconitate hydratase (EC 4.2.1.3); 2-methylisocitrate dehydratase (EC 4.2.1.99). Genes: PTE_00458 (W3VDW6)
  citrate = D-threo-isocitrate [RHEA:10336]
  (2S,3R)-3-hydroxybutane-1,2,3-tricarboxylate = 2-methyl-cis-aconitate + H2O [RHEA:17941]
Member: methylisocitrate lyase (EC 4.1.3.30). Genes: prpB (PTE_00526, W3VBQ8)
  (2S,3R)-3-hydroxybutane-1,2,3-tricarboxylate = pyruvate + succinate [RHEA:16809]
